Amino acid catabolism

Organism: Oryza nivara
Source: Plant Reactome R-ONI-5655124; GO: amino acid catabolic process (GO:0009063)

Inferred computationally, by protein orthology, from the curated rice pathway; names of forms and residue numbers follow that pathway's proteins.

Part of: Amino acid metabolism
Child pathways:
- Asparagine degradation I
- Glutamate degradation
- Lysine degradation I
- Lysine degradation II
- Phenylalanine degradation III
- Threonine degradation
- tyrosine degradation I
- Proline degradation
- Valine degradation
- Cysteine degradation

Participating genes (sub-pathways included) (56): ONIVA01G14340, ONIVA01G14350, ONIVA01G18810, ONIVA01G29040, ONIVA01G43640, ONIVA02G05420, ONIVA02G05940, ONIVA02G08990, ONIVA02G14620, ONIVA02G14670, ONIVA02G22960, ONIVA02G28760, ONIVA02G34370, ONIVA02G35470, ONIVA02G39150, ONIVA02G39890, ONIVA03G10140, ONIVA03G14880, ONIVA03G23440, ONIVA03G25160, ONIVA03G25170, ONIVA03G33400, ONIVA03G33700, ONIVA03G41490, ONIVA04G08470, ONIVA04G08730, ONIVA04G12380, ONIVA04G15830, ONIVA04G17110, ONIVA04G19010, ONIVA04G24280, ONIVA04G26050, ONIVA04G28920, ONIVA06G00150, ONIVA06G12190, ONIVA07G03120, ONIVA07G04580, ONIVA07G17740, ONIVA07G27070, ONIVA07G27250, ONIVA08G06070, ONIVA08G19290, ONIVA09G05620, ONIVA09G12080, ONIVA09G16300, ONIVA10G12140, ONIVA10G18950, ONIVA10G20400, ONIVA10G20550, ONIVA11G02990, ONIVA11G16670, ONIVA11G21480, ONIVA12G05760, ONIVA12G10630, ONIVA12G17250, OrniCt023